Organism: Arabidopsis thaliana
Source: MapMan bin assignment (MapMan store resource 532)

Genes assigned to this bin (2):
- ABCE2 (RNAse l inhibitor protein 2)
- ABCE1 (RNAse l inhibitor protein 1)

MapMan bin: Protein biosynthesis > translation termination > ribosome recycling factor (RLI/ABCE)
Identifier: 17.5.1
Parent bin: Protein biosynthesis > translation termination
